Chromatin organisation > post-translational histone modification > PRC1 bifunctional histone ubiquitination and methylation reader complex > core components
Fragaria vesca, MapMan bin assignment (PLAZA 5.0)

Identifier: 12.3.6.1
Parent bin: Chromatin organisation > post-translational histone modification > PRC1 bifunctional histone ubiquitination and methylation reader complex
Child terms with annotated genes: Chromatin organisation > post-translational histone modification > PRC1 bifunctional histone ubiquitination and methylation reader complex > core components > modification writer component BMI1 (6); Chromatin organisation > post-translational histone modification > PRC1 bifunctional histone ubiquitination and methylation reader complex > core components > modification writer component RING1 (2); Chromatin organisation > post-translational histone modification > PRC1 bifunctional histone ubiquitination and methylation reader complex > core components > regulatory component EMF1 (1); Chromatin organisation > post-translational histone modification > PRC1 bifunctional histone ubiquitination and methylation reader complex > core components > modification reader component LHP1 (1); Chromatin organisation > post-translational histone modification > PRC1 bifunctional histone ubiquitination and methylation reader complex > core components > LHP1-regulatory component ELP1 (1)

Chromatin organisation > post-translational histone modification > PRC1 bifunctional histone ubiquitination and methylation reader complex > core components > modification writer component BMI1 (6):
- FvH4_6g02760
- FvH4_6g02790
- FvH4_2g22400
- FvH4_2g22360
- FvH4_4g02340
- FvH4_6g02710

Chromatin organisation > post-translational histone modification > PRC1 bifunctional histone ubiquitination and methylation reader complex > core components > modification writer component RING1 (2):
FvH4_3g08840, FvH4_6g26540

Chromatin organisation > post-translational histone modification > PRC1 bifunctional histone ubiquitination and methylation reader complex > core components > regulatory component EMF1 (1):
- FvH4_2g35880

Chromatin organisation > post-translational histone modification > PRC1 bifunctional histone ubiquitination and methylation reader complex > core components > modification reader component LHP1 (1):
- FvH4_7g08280

Chromatin organisation > post-translational histone modification > PRC1 bifunctional histone ubiquitination and methylation reader complex > core components > LHP1-regulatory component ELP1 (1):
FvH4_5g13280
